Isopentenyl diphosphate biosynthesis via DXP pathway in SAR86 cluster bacterium SAR86E

Class: Isoprenoid biosynthesis. Proteins placed by automatic annotation (unreviewed entries).

Sub-pathway: isopentenyl diphosphate from 1-deoxy-D-xylulose 5-phosphate
Step 1 of 6: 1-deoxy-D-xylulose-5-phosphate reductoisomerase (EC 1.1.1.267). Genes: dxr (B273_1212, K6H1K6)
  2-C-methyl-D-erythritol 4-phosphate + NADP(+) = 1-deoxy-D-xylulose 5-phosphate + NADPH + H(+) [RHEA:13717]
Step 3 of 6: 4-(cytidine 5'-diphospho)-2-C-methyl-D-erythritol kinase (EC 2.7.1.148). Genes: ispE (B273_1308, K6GH53)
  4-CDP-2-C-methyl-D-erythritol + ATP = 4-CDP-2-C-methyl-D-erythritol 2-phosphate + ADP + H(+) [RHEA:18437]
Step 4 of 6: 2-C-methyl-D-erythritol 2,4-cyclodiphosphate synthase (EC 4.6.1.12); 2-C-methyl-D-erythritol 4-phosphate cytidylyltransferase (EC 2.7.7.60). Genes: ispDF (B273_1366, K6H208)
  4-CDP-2-C-methyl-D-erythritol 2-phosphate = 2-C-methyl-D-erythritol 2,4-cyclic diphosphate + CMP [RHEA:23864]
  2-C-methyl-D-erythritol 4-phosphate + CTP + H(+) = 4-CDP-2-C-methyl-D-erythritol + diphosphate [RHEA:13429]
